Phytohormone action > brassinosteroid > conjugation and degradation
Chenopodium quinoa, MapMan bin assignment (PLAZA 5.0)

Identifier: 11.3.3
Parent bin: Phytohormone action > brassinosteroid
Child terms with annotated genes: Phytohormone action > brassinosteroid > conjugation and degradation > steroid sulphotransferase (3); Phytohormone action > brassinosteroid > conjugation and degradation > brassinosteroid acyltransferase (PIZZA) (2)

Phytohormone action > brassinosteroid > conjugation and degradation > steroid sulphotransferase (3):
LOC110721464, LOC110721421, LOC110686077

Phytohormone action > brassinosteroid > conjugation and degradation > brassinosteroid acyltransferase (PIZZA) (2):
- AUR62012462
- AUR62031586
